One subsystem of EMBL GEMs Deinococcus wulumuqiensis R13, a genome-scale metabolic model of Deinococcus wulumuqiensis R13: 102 reactions and 52 genes.
The model file names no subsystems; reactions are grouped by the subsystem or pathway that their identifiers have in BiGG, VMH, KEGG or MetaCyc, so a group may be only a fragment of its pathway.

reaction | equation | compartment | EC | gene rule | PMID
2',3'-cyclic-nucleotide phosphodiesterase (UMP) (periplasm) | 2',3'-Cyclic UMP + H2O → 3'-UMP + H+ | periplasm | 3.1.4.16 | WP_017869385.1 | -
3'-nucleotidase (UMP) (periplasm) | 3'-UMP + H2O → Phosphate + Uridine | periplasm | 3.1.3.6 | WP_017869385.1 | -
2',3'-cyclic-nucleotide phosphodiesterase (CMP) (periplasm) | 2',3'-Cyclic CMP + H2O → 3'-cmp + H+ | periplasm | 3.1.4.16 | WP_017869385.1 | -
3'-nucleotidase (CMP) (periplasm) | 3'-cmp + H2O → Cytidine + Phosphate | periplasm | 3.1.3.6 | WP_017869385.1 | -
2',3'-cyclic-nucleotide phosphodiesterase (AMP) (periplasm) | 2',3'-Cyclic AMP + H2O → 3'-AMP + H+ | periplasm | 3.1.4.16 | WP_017869385.1 | -
3'-nucleotidase (AMP) (periplasm) | 3'-AMP + H2O → Adenosine + Phosphate | periplasm | 3.1.3.6 | WP_017869385.1 | -
2',3'-cyclic-nucleotide phosphodiesterase (GMP) (periplasm) | 2',3'-Cyclic GMP + H2O → 3'-GMP + H+ | periplasm | 3.1.4.16 | WP_017869385.1 | -
3'-nucleotidase (GMP) (periplasm) | 3'-GMP + H2O → Guanosine + Phosphate | periplasm | 3.1.3.6 | WP_017869385.1 | -
Adenylate kinase | AMP + ATP ⇌ 2 ADP | cytosol | 2.7.4.3 | WP_017869810.1 | -
Adentylate kinase (GTP) | AMP + GTP ⇌ ADP + GDP | cytosol | 2.7.4.4 | WP_017869810.1 | -
Adenylate cyclase | ATP → CAMP + Diphosphate | cytosol | 4.6.1.1 | - | -
3',5'-cyclic-nucleotide phosphodiesterase | CAMP + H2O → AMP + H+ | cytosol | 3.1.4.53 | WP_081608290.1 | -
Ap4A synthetase | 2 ATP + H+ → P1,P4-Bis(5'-adenosyl) tetraphosphate + Diphosphate | cytosol | 2.7.7 | WP_017871441.1 | -
Ap4A hydrolase | P1,P4-Bis(5'-adenosyl) tetraphosphate + H2O → 2 ADP + 2 H+ | cytosol | 3.6.1.41 | WP_017871915.1 | -
ATP amine hydrolysis (spontaneous) | ATP + H+ + H2O → ITP + Ammonium | cytosol | 3.5.4.18 | none (spontaneous) | -
Adentylate kinase (ITP) | AMP + ITP ⇌ ADP + IDP | cytosol | - | WP_017869810.1 | -
Nucleoside triphosphate pyrophosphorylase (itp) | H2O + ITP → H+ + IMP + Diphosphate | cytosol | 3.6.1.8 | WP_017869934.1 or WP_017871391.1 | -
Cytosine deaminase | Cytosine + H+ + H2O → Ammonium + Uracil | cytosol | 3.5.4.1 | WP_029732762.1 | -
Deoxyuridine phosphorylase | Deoxyuridine + Phosphate ⇌ 2-Deoxy-D-ribose 1-phosphate + Uracil | cytosol | 2.4.2.4 | WP_017871546.1 | -
Purine-nucleoside phosphorylase (Deoxyadenosine) | Deoxyadenosine + Phosphate ⇌ 2-Deoxy-D-ribose 1-phosphate + Adenine | cytosol | 2.4.2.1 | - | -
Purine-nucleoside phosphorylase (Deoxyguanosine) | Deoxyguanosine + Phosphate ⇌ 2-Deoxy-D-ribose 1-phosphate + Guanine | cytosol | 2.4.2.4 | - | -
Purine-nucleoside phosphorylase (Deoxyinosine) | Deoxyinosine + Phosphate ⇌ 2-Deoxy-D-ribose 1-phosphate + Hypoxanthine | cytosol | 2.4.2.4 | - | -
Thymidine phosphorylase | Phosphate + Thymidine ⇌ 2-Deoxy-D-ribose 1-phosphate + Thymine | cytosol | 2.4.2.4 | WP_017871546.1 | -
Hypoxanthine dehydrogenase | H2O + Hypoxanthine + NAD+ → H+ + NADH + Xanthine | cytosol | 1.17.1.4 | WP_017869756.1 or WP_017871999.1 | -
Xanthine dehydrogenase | H2O + NAD+ + Xanthine → H+ + NADH + Urate | cytosol | 1.17.1.4 | WP_017869756.1 or WP_017871999.1 | -
Xanthine phosphoribosyltransferase | 5-Phospho-alpha-D-ribose 1-diphosphate + Xanthine → Diphosphate + Xanthosine 5'-phosphate | cytosol | 2.4.2.8 | WP_017869526.1 | -
5'-nucleotidase (XMP) | H2O + Xanthosine 5'-phosphate → Phosphate + Xanthosine | cytosol | 3.1.3.5 | WP_017869385.1 | -
Hypoxanthine phosphoribosyltransferase (Hypoxanthine) | Hypoxanthine + 5-Phospho-alpha-D-ribose 1-diphosphate → IMP + Diphosphate | cytosol | 2.4.2.8 | WP_017869142.1 | -
Guanine deaminase | Guanine + H+ + H2O → Ammonium + Xanthine | cytosol | 3.5.4.3 | WP_017869755.1 | -
Guanine phosphoribosyltransferase | Guanine + 5-Phospho-alpha-D-ribose 1-diphosphate → GMP + Diphosphate | cytosol | 2.4.2.8 | WP_017869142.1 or WP_025567813.1 | -
Guanylate kinase (GMP:ATP) | ATP + GMP ⇌ ADP + GDP | cytosol | 2.7.4.8 | WP_017871928.1 | -
5'-nucleotidase (GMP) | GMP + H2O → Guanosine + Phosphate | cytosol | 3.1.3.5 | WP_017869385.1 | -
Purine-nucleoside phosphorylase (Guanosine) | Guanosine + Phosphate ⇌ Guanine + Alpha-D-Ribose 1-phosphate | cytosol | 2.4.2.15 | - | -
Pyrimidine-nucleoside phosphorylase (uracil) | Phosphate + Uridine ⇌ Alpha-D-Ribose 1-phosphate + Uracil | cytosol | 2.4.2.3 | WP_017871546.1 | -
Uracil phosphoribosyltransferase | 5-Phospho-alpha-D-ribose 1-diphosphate + Uracil → Diphosphate + UMP | cytosol | 2.4.2.9 | WP_017870806.1 or WP_017871519.1 | -
5'-nucleotidase (UMP) | H2O + UMP → Phosphate + Uridine | cytosol | 3.1.3.5 | WP_017869385.1 or WP_017870065.1 | -
Uridine kinase  ATPUridine | ATP + Uridine → ADP + H+ + UMP | cytosol | 2.7.1.48 | WP_025567460.1 | -
UMP kinase | ATP + UMP ⇌ ADP + UDP | cytosol | 2.7.4.4 | WP_017869263.1 or WP_017872016.1 | -
Uridine kinase (GTP:Uridine) | GTP + Uridine → GDP + H+ + UMP | cytosol | 2.7.1.48 | WP_025567460.1 | -
Adenine phosphoribosyltransferase | Adenine + 5-Phospho-alpha-D-ribose 1-diphosphate → AMP + Diphosphate | cytosol | 2.4.2.8 | WP_025567813.1 | -
Cytidylate kinase (CMP) | ATP + CMP ⇌ ADP + CDP | cytosol | 2.7.4.25 | WP_017872016.1 | -
Nucleoside-diphosphate kinase (ATP:CDP) | ATP + CDP ⇌ ADP + CTP | cytosol | 2.7.4.6 | WP_017871006.1 | -
Nucleoside triphosphate pyrophosphorylase (ctp) | CTP + H2O → CMP + H+ + Diphosphate | cytosol | 3.6.1.8 | WP_017868956.1 or WP_017869934.1 | -
Ribonucleoside-diphosphate reductase (CDP) | CDP + Reduced thioredoxin → DCDP + H2O + Oxidized thioredoxin | cytosol | 1.17.4.1 | WP_017868987.1 or WP_017870696.1 or WP_017871460.1 or (WP_017871905.1 and WP_017871906.1 and WP_017871907.1) | -
Cytidylate kinase (dCMP) | ATP + DCMP ⇌ ADP + DCDP | cytosol | 2.7.4.25 | WP_017872016.1 | -
Nucleoside-diphosphate kinase (ATP:dCDP) | ATP + DCDP ⇌ ADP + DCTP | cytosol | 2.7.4.6 | WP_017871006.1 | -
Nucleoside triphosphate pyrophosphorylase (dctp) | DCTP + H2O → DCMP + H+ + Diphosphate | cytosol | 3.6.1.65 | WP_017868956.1 or WP_017869934.1 | -
5'-nucleotidase (dCMP) | DCMP + H2O → Deoxycytidine + Phosphate | cytosol | 3.1.3.89 | WP_017869385.1 | -
Deoxycytidine deaminase | Deoxycytidine + H+ + H2O → Deoxyuridine + Ammonium | cytosol | 3.5.4.5 | WP_017870939.1 | -
Deoxyuridine kinase (ATP:Deoxyuridine) | ATP + Deoxyuridine → ADP + DUMP + H+ | cytosol | 2.7.1.21 | WP_025568039.1 | -
5'-nucleotidase (dUMP) | DUMP + H2O → Deoxyuridine + Phosphate | cytosol | 3.1.3.89 | WP_017869385.1 or WP_017870065.1 | -
Thymidylate synthase | DUMP + 5,10-Methylenetetrahydrofolate → 7,8-Dihydrofolate + DTMP | cytosol | 2.1.1.45 | WP_017870341.1 or WP_025568114.1 | -
DTMP kinase | ATP + DTMP ⇌ ADP + DTDP | cytosol | 2.7.4.9 | WP_017871249.1 | -
Nucleoside-diphosphate kinase (ATP:dTDP) | ATP + DTDP ⇌ ADP + DTTP | cytosol | 2.7.4.6 | WP_017871006.1 | -
Nucleoside triphosphate pyrophosphorylase (dttp) | DTTP + H2O → DTMP + H+ + Diphosphate | cytosol | 3.6.1.19 | WP_017869934.1 | -
5'-nucleotidase (dTMP) | DTMP + H2O → Phosphate + Thymidine | cytosol | 3.1.3.89 | WP_017869385.1 or WP_017870065.1 | -
Thymidine kinase (ATP:thymidine) | ATP + Thymidine → ADP + DTMP + H+ | cytosol | 2.7.1.21 | WP_025568039.1 | -
Uridylate kinase (dUMP) | ATP + DUMP ⇌ ADP + DUDP | cytosol | 2.7.4.9 | WP_017869263.1 | -
Nucleoside-diphosphate kinase (ATP:dUDP) | ATP + DUDP ⇌ ADP + DUTP | cytosol | 2.7.4.6 | WP_017871006.1 | -
DUTP diphosphatase | DUTP + H2O → DUMP + H+ + Diphosphate | cytosol | 3.6.1.23 | - | -
Diguanylate cyclase | 2 GTP → 2 Diphosphate + Cyclic diguanosine monophosphate | cytosol | - | WP_013616025.1 or WP_017869941.1 or WP_017870897.1 or WP_017871542.1 or WP_025567431.1 or WP_025567610.1 or WP_026138760.1 or WP_081608258.1 or WP_081703146.1 | -
GTP diphosphohydrolase | GTP + 2 H2O → GMP + 2 H+ + 2 Phosphate | cytosol | 3.6.1.5 | WP_025567519.1 | -
GTP amine hydrolysis (spontaneous) | GTP + H+ + H2O → Ammonium + XTP | cytosol | - | none (spontaneous) | -
Nucleoside triphosphate pyrophosphorylase (xtp) | H2O + XTP → H+ + Diphosphate + Xanthosine 5'-phosphate | cytosol | 3.6.1.66 | WP_017871391.1 | -
Linear diguanylate phosphodiesterase | H2O + 5-Phosphoguanylyl(3->5)guanosine → 2 GMP + H+ | cytosol | - | - | -
Nucleoside-diphosphate kinase (ATP:GDP) | ATP + GDP ⇌ ADP + GTP | cytosol | 2.7.4.6 | WP_017871006.1 | -
Nucleoside-diphosphate kinase (ATP:UDP) | ATP + UDP ⇌ ADP + UTP | cytosol | 2.7.4.6 | WP_017871006.1 | -
Nucleoside triphosphate pyrophosphorylase (utp) | H2O + UTP → H+ + Diphosphate + UMP | cytosol | 3.6.1.8 | WP_017869934.1 | -
Nicotinate-nucleotide adenylyltransferase | ATP + H+ + Nicotinate D-ribonucleotide ⇌ Deamino-NAD+ + Diphosphate | cytosol | 2.7.7.18 | WP_017870278.1 | -
5'-nucleotidase (XMP) | H2O + Xanthosine 5'-phosphate → Phosphate + Xanthosine | periplasm | 3.1.3.5 | WP_017870453.1 | -
5'-nucleotidase (IMP) | H2O + IMP → Inosine + Phosphate | periplasm | 3.1.3.5 | WP_017870453.1 | -
5'-nucleotidase (UMP) | H2O + UMP → Phosphate + Uridine | periplasm | 3.1.3.5 | WP_017870453.1 | -
5'-nucleotidase (dCMP) | DCMP + H2O → Deoxycytidine + Phosphate | periplasm | 3.1.3.89 | WP_017870453.1 | -
5'-nucleotidase (CMP) | CMP + H2O → Cytidine + Phosphate | cytosol | 3.1.3.91 | WP_017869385.1 | -
Cytidine deaminase | Cytidine + H+ + H2O → Ammonium + Uridine | cytosol | 3.5.4.5 | WP_017870939.1 | -
ATP:cytidine 5'-phosphotransferase | ATP + Cytidine → ADP + CMP + H+ | cytosol | 2.7.1.48 | WP_025567460.1 | -
Cytidine kinase (GTP) | Cytidine + GTP → CMP + GDP + H+ | cytosol | 2.7.1.48 | WP_025567460.1 | -
5'-nucleotidase (CMP) | CMP + H2O → Cytidine + Phosphate | periplasm | 3.1.3.91 | WP_017870453.1 | -
5'-nucleotidase (dTMP) | DTMP + H2O → Phosphate + Thymidine | periplasm | 3.1.3.89 | WP_017870453.1 | -
5'-nucleotidase (dAMP) | DAMP + H2O → Deoxyadenosine + Phosphate | periplasm | 3.1.3.89 | WP_017870453.1 | -
5'-nucleotidase (AMP) | AMP + H2O → Adenosine + Phosphate | cytosol | 3.1.3.5 | WP_017869385.1 | -
Adenosine kinase | Adenosine + ATP → ADP + AMP + H+ | cytosol | 2.7.1.74 | WP_017869810.1 or WP_017870577.1 | -
5'-nucleotidase (AMP) | AMP + H2O → Adenosine + Phosphate | periplasm | 3.1.3.5 | WP_017870453.1 | -
5'-nucleotidase (dGMP) | DGMP + H2O → Deoxyguanosine + Phosphate | periplasm | 3.1.3.89 | WP_017870453.1 | -
5'-nucleotidase (GMP) | GMP + H2O → Guanosine + Phosphate | periplasm | 3.1.3.5 | WP_017870453.1 | -
Nucleoside triphosphate pyrophosphorylase (gtp) | GTP + H2O → GMP + H+ + Diphosphate | cytosol | 3.6.1.8 | WP_017868956.1 or WP_017869934.1 or WP_025567958.1 or WP_025568145.1 | -
Nucleoside triphosphate pyrophosphorylase (atp) | ATP + H2O → AMP + H+ + Diphosphate | cytosol | 3.6.1.8 | WP_017869934.1 | -
Ribonucleoside-diphosphate reductase (ADP) | ADP + Reduced thioredoxin → DADP + H2O + Oxidized thioredoxin | cytosol | 1.17.4.1 | WP_017868987.1 or WP_017870696.1 or WP_017871460.1 or (WP_017871905.1 and WP_017871906.1 and WP_017871907.1) | -
Deoxyadenylate kinase | ATP + DAMP ⇌ ADP + DADP | cytosol | 2.7.4.3 | WP_017869810.1 or WP_017869924.1 | -
Nucleoside-diphosphate kinase (ATP:dADP) | ATP + DADP ⇌ ADP + DATP | cytosol | 2.7.4.6 | WP_017871006.1 | -
DATP amine hydrolysis (spontaneous) | DATP + H+ + H2O → DITP + Ammonium | cytosol | - | none (spontaneous) | -
Nucleoside triphosphate pyrophosphorylase (ditp) | DITP + H2O → DIMP + H+ + Diphosphate | cytosol | 3.6.1.66 | WP_017869934.1 or WP_017871391.1 | -
5'-nucleotidase (dIMP) | DIMP + H2O → Deoxyinosine + Phosphate | cytosol | - | - | -
Nucleoside triphosphate pyrophosphorylase (datp) | DATP + H2O → DAMP + H+ + Diphosphate | cytosol | 3.6.1.19 | WP_017869934.1 | -
5'-nucleotidase (dAMP) | DAMP + H2O → Deoxyadenosine + Phosphate | cytosol | 3.1.3.89 | WP_017869385.1 | -
Ribonucleoside-diphosphate reductase (GDP) | GDP + Reduced thioredoxin → DGDP + H2O + Oxidized thioredoxin | cytosol | 1.17.4.1 | WP_017868987.1 or WP_017870696.1 or WP_017871460.1 or (WP_017871905.1 and WP_017871906.1 and WP_017871907.1) | -
Deoxyguanylate kinase (dGMP:ATP) | ATP + DGMP ⇌ ADP + DGDP | cytosol | 2.7.4.8 | WP_017871928.1 | -
Nucleoside-diphosphate kinase (ATP:dGDP) | ATP + DGDP ⇌ ADP + DGTP | cytosol | 2.7.4.6 | WP_017871006.1 | -
Nucleoside triphosphate pyrophosphorylase (dgtp) | DGTP + H2O → DGMP + H+ + Diphosphate | cytosol | 3.6.1.19 | WP_017868956.1 or WP_017869934.1 or WP_025567958.1 or WP_025568145.1 | -
5'-nucleotidase (dGMP) | DGMP + H2O → Deoxyguanosine + Phosphate | cytosol | 3.1.3.89 | WP_017869385.1 | -
Nucleoside triphosphate tripolyhydrolase | DGTP + H2O → Deoxyguanosine + Inorganic triphosphate | cytosol | 3.1.5.1 | WP_017871336.1 | -
Ribonucleoside-diphosphate reductase (UDP) | Reduced thioredoxin + UDP → DUDP + H2O + Oxidized thioredoxin | cytosol | 1.17.4.1 | WP_017868987.1 or WP_017870696.1 or WP_017871460.1 or (WP_017871905.1 and WP_017871906.1 and WP_017871907.1) | -

Subsystem: Nucleotide Salvage Pathway